Pathway: Pyruvate metabolism - Candidatus Enterovibrio altilux
KEGG pathway elux00620
Organism: Candidatus Enterovibrio altilux (Prokaryotes > Bacteria > other Gammaproteobacteria > Enterovibrio)
Genes are placed on KEGG's reference pathway by orthology. The organism may not use every step.
Class: Metabolism > Carbohydrate metabolism

Pyruvate oxidation, pyruvate => acetyl-CoA (module M00307, complete in this genome)
Step 1: Pyruvate + Thiamin diphosphate => 2-(alpha-Hydroxyethyl)thiamine diphosphate. Pyruvate + Thiamin diphosphate <=> 2-(alpha-Hydroxyethyl)thiamine diphosphate + CO2 (R00014, EC 1.2.4.1). Catalysed by pyruvate dehydrogenase E1 component: BTN50_0001.
Step 2: 2-(alpha-Hydroxyethyl)thiamine diphosphate + Enzyme N6-(lipoyl)lysine <=> [Dihydrolipoyllysine-residue acetyltransferase] S-acetyldihydrolipoyllysine + Thiamin diphosphate (R03270, EC 1.2.4.1). Catalysed by pyruvate dehydrogenase E1 component: BTN50_0001.
Step 3: [Dihydrolipoyllysine-residue acetyltransferase] S-acetyldihydrolipoyllysine <=> Acetyl-CoA + Enzyme N6-(dihydrolipoyl)lysine. Acetyl-CoA + Enzyme N6-(dihydrolipoyl)lysine <=> CoA + [Dihydrolipoyllysine-residue acetyltransferase] S-acetyldihydrolipoyllysine (R02569, EC 2.3.1.12). Catalysed by pyruvate dehydrogenase E2 component (dihydrolipoyllysine-residue acetyltransferase): BTN50_1792.
* Alternative to steps 1-3: Pyruvate => Acetyl-CoA. Pyruvate + CoA + NAD+ <=> Acetyl-CoA + CO2 + NADH + H+ (R00209, EC 1.2.1.104). Catalysed by pyruvate dehydrogenase E1 component: BTN50_0001; dihydrolipoyl dehydrogenase: BTN50_1793; pyruvate dehydrogenase E2 component (dihydrolipoyllysine-residue acetyltransferase): BTN50_1792.
Step 4: Enzyme N6-(dihydrolipoyl)lysine <=> Enzyme N6-(lipoyl)lysine. Enzyme N6-(dihydrolipoyl)lysine + NAD+ <=> Enzyme N6-(lipoyl)lysine + NADH + H+ (R07618, EC 1.8.1.4). Catalysed by dihydrolipoyl dehydrogenase: BTN50_1793.

Phosphate acetyltransferase-acetate kinase pathway, acetyl-CoA => acetate (module M00579, complete in this genome)
Step 1: Acetyl-CoA <=> Acetyl phosphate. Acetyl-CoA + Orthophosphate <=> CoA + Acetyl phosphate (R00230, EC 2.3.1.8). Catalysed by phosphate acetyltransferase: BTN50_0500.
Step 2: Acetyl phosphate <=> Acetate. ATP + Acetate <=> ADP + Acetyl phosphate (R00315, EC 2.7.2.1). Catalysed by acetate kinase: BTN50_0501.

Further reactions
* Oxaloacetate <=> (S)-Malate. (S)-Malate + NAD+ <=> Oxaloacetate + NADH + H+ (R00342, EC 1.1.1.37). Catalysed by malate dehydrogenase: BTN50_1209.
* Phosphoenolpyruvate => Pyruvate. ATP + Pyruvate <=> ADP + Phosphoenolpyruvate (R00200, EC 2.7.1.40). Catalysed by pyruvate kinase: BTN50_1205.
* Acetyl-CoA + Formate <=> Pyruvate. Acetyl-CoA + Formate <=> CoA + Pyruvate (R00212, EC 2.3.1.54). Catalysed by formate C-acetyltransferase: BTN50_0618.
* Acetyl-CoA => Acetoacetyl-CoA. 2 Acetyl-CoA <=> CoA + Acetoacetyl-CoA (R00238, EC 2.3.1.9). Catalysed by acetyl-CoA C-acetyltransferase: BTN50_1277.
* Acetyl-CoA => (S)-Malate. (S)-Malate + CoA <=> Acetyl-CoA + H2O + Glyoxylate (R00472, EC 2.3.3.9). Catalysed by malate synthase: BTN50_1472.
* (S)-Malate <=> Pyruvate. (S)-Malate + NAD+ <=> Pyruvate + CO2 + NADH + H+ (R00214, EC 1.1.1.38). Catalysed by malate dehydrogenase (oxaloacetate-decarboxylating): BTN50_0031.
* Acetyl-CoA => Malonyl-CoA. ATP + Acetyl-CoA + HCO3- <=> ADP + Orthophosphate + Malonyl-CoA (R00742, EC 6.4.1.2). Catalysed by acetyl-CoA carboxylase, biotin carboxylase subunit: BTN50_0854; acetyl-CoA carboxylase carboxyl transferase subunit alpha: BTN50_1498; acetyl-CoA carboxylase carboxyl transferase subunit beta: BTN50_0576; acetyl-CoA carboxylase biotin carboxyl carrier protein: BTN50_0853.
* Oxaloacetate <=> Phosphoenolpyruvate. ATP + Oxaloacetate <=> ADP + Phosphoenolpyruvate + CO2 (R00341, EC 4.1.1.49). Catalysed by phosphoenolpyruvate carboxykinase (ATP): BTN50_0968.
* Phosphoenolpyruvate => Pyruvate. Nucleoside triphosphate + Pyruvate <=> NDP + Phosphoenolpyruvate (R02320, EC 2.7.1.40). Catalysed by pyruvate kinase: BTN50_1205.
* (S)-Malate <=> Fumarate. (S)-Malate <=> Fumarate + H2O (R01082, EC 4.2.1.2). Catalysed by fumarate hydratase, class I: BTN50_1552.
* Fumarate => Succinate. Quinone + Succinate <=> Hydroquinone + Fumarate (R02164, EC 1.3.5.1). Catalysed by succinate dehydrogenase flavoprotein subunit: BTN50_1073; succinate dehydrogenase iron-sulfur subunit: BTN50_1074; succinate dehydrogenase subunit C: BTN50_1075; succinate dehydrogenase subunit D: BTN50_1076.
* (R)-S-Lactoylglutathione => (R)-Lactate. (R)-S-Lactoylglutathione + H2O <=> Glutathione + (R)-Lactate (R01736, EC 3.1.2.6). Catalysed by hydroxyacylglutathione hydrolase: BTN50_0362.

Modules complete in this genome
* Phosphate acetyltransferase-acetate kinase pathway, acetyl-CoA => acetate (M00579)
* Pyruvate oxidation, pyruvate => acetyl-CoA (M00307)
